AGORA2 Acinetobacter guillouiae MSP4 18: Glutamate metabolism
Organism: Acinetobacter guillouiae MSP4 18
8 reactions and 8 genes.

1. glutamate racemase (GLUR), EC 5.1.1.3
   D-Glutamate <=> L-glutamate  (cytosol)
   Genes: L291_RS11070
   MetaNetX MNXR31606

2. Glutamine Synthetase (GLNS), EC 6.3.1.2
   ATP + L-glutamate + Ammonium => ADP + L-glutamine + H+ + phosphate  (cytosol)
   Genes: L291_RS15885
   Rhea 16172; KEGG R00253; MetaNetX MNXR100024

3. glutaminase (GLUN), EC 1.4.1.13, 1.4.7.1, 3.5.1.2, 3.5.1.38, 4.3.3.6, 6.3.4.2, 6.3.5.2, 6.3.5.4, 6.3.5.5
   L-glutamine + H2O => L-glutamate + Ammonium  (cytosol)
   Genes: L291_RS03320
   Rhea 15892; KEGG R00256; MetaNetX MNXR100030

4. glutamate dehydrogenase (NAD) (GLUDxi), EC 1.4.1.4
   L-glutamate + H2O + NAD+ => 2-Oxoglutarate + H+ + NADH + Ammonium  (cytosol)
   Genes: L291_RS00570
   MetaNetX MNXR82979

5. glutamate dehydrogenase (NADP) (GLUDy), EC 1.4.1.4
   L-glutamate + H2O + NADP+ <=> 2-Oxoglutarate + H+ + NADPH + Ammonium  (cytosol)
   Genes: L291_RS00570 or L291_RS03480
   MetaNetX MNXR82980

6. L-Glutamate:NADP+ oxidoreductase (transaminating) (GLUOX), EC 1.4.1.13
   2 L-glutamate + NADP+ <=> 2-Oxoglutarate + L-glutamine + H+ + NADPH  (cytosol)
   Genes: L291_RS04525 and L291_RS04530
   MetaNetX MNXR31609

7. 1-pyrroline-5-carboxylate dehydrogenase (P5CD), EC 1.5.1.12
   1-Pyrroline-5-carboxylate + 2 H2O + NAD+ => L-glutamate + H+ + NADH  (cytosol)
   Genes: L291_RS20810
   MetaNetX MNXR69619

8. 1-pyrroline-5-carboxylate dehydrogenase (PUTA3), EC 1.5.1.12
   L-Glutamate 5-semialdehyde + H2O + NAD+ => L-glutamate + 2 H+ + NADH  (cytosol)
   Genes: L291_RS20810
   MetaNetX MNXR32297